Organism: Asparagus officinalis
Source: MapMan bin assignment (PLAZA 5.0)

Genes assigned to this bin (9):
evm.TU.AsparagusV1_04.424.V1.1, evm.TU.AsparagusV1_07.2403.V1.1, evm.TU.AsparagusV1_04.3486.V1.1, evm.TU.AsparagusV1_04.423.V1.1, evm.TU.AsparagusV1_06.685.V1.1, evm.TU.AsparagusV1_01.197.V1.1, evm.TU.AsparagusV1_01.2882.V1.1, evm.TU.AsparagusV1_07.755.V1.1, evm.TU.AsparagusV1_05.1475.V1.1

MapMan bin: Phytohormone action > auxin > transport > auxin efflux transporter (PILS)
Identifier: 11.2.4.2
Parent bin: Phytohormone action > auxin > transport
